Tetrahydrobiopterin biosynthesis in Cinclus mexicanus

Class: Cofactor biosynthesis. Proteins placed by automatic annotation (unreviewed entries).

Other members. Genes: Pts (CINMEX_R01759, A0A7L2J7X7)
